Type II secretion/Type IV pili in Jinshanibacter zhutongyuii CF-458

Genome GCF_004295645.1 (Gammaproteobacteria); 16 of 27 orthologous groups present.

- GspC, Type II secretion system/type IV pili GspC/PulC/PilP protein, contains PDZ domain (COG3031): EKN56_RS14590 (WP_246020093.1, 151 aa), EKN56_RS15990 (WP_130592704.1, 257 aa)
- GspD, Type II/type III secretion systems/type IV pilus secretin GspD/PulD/PilQ/YscC/InvG/EscC/HrcC,GspD/ SctC family (COG1450): EKN56_RS15985 (WP_130592703.1, 675 aa)
- GspE, Type II secretion system/type IV pilus assembly ATPase GspE/PulE/PilB (COG2804): EKN56_RS13800 (WP_130593712.1, 485 aa), EKN56_RS15980 (WP_130592702.1, 494 aa)
- GspF, Type II secretion system/type IV pilus membrane platform protein GspF/PulF/PilC (COG1459): EKN56_RS13805 (WP_130592312.1, 396 aa), EKN56_RS15975 (WP_130592701.1, 402 aa)
- GspL, Type II secretion system/type IV pilus alignment protein GspL/PulL/PilM (COG4972): EKN56_RS18830 (WP_130593190.1, 287 aa)
- GspM, Type II secretion system/type IV pilus alignment protein GspM/PulM/PilN (COG3166): EKN56_RS18825 (WP_168189686.1, 181 aa)
- GspO, Type II secretion system/type IV prepilin peptidase GspO/PulO/PilD (COG1989): EKN56_RS15935 (WP_130592693.1, 271 aa), EKN56_RS21285 (WP_246019831.1, 155 aa)
- GspO, Type II secretion system/type IV prepilin peptidase GspO/PulO/PilD (COG2165): EKN56_RS03840 (WP_130590597.1, 173 aa), EKN56_RS15960 (WP_130592698.1, 125 aa), EKN56_RS15965 (WP_130592699.1, 181 aa), EKN56_RS15970 (WP_130592700.1, 158 aa)
- GspS, Type II secretion system pilotin GspS/PulS/OutS/YacC (COG6002): EKN56_RS17450 (WP_130592974.1, 116 aa)
- ComE, Type II secretion system/DNA uptake membrane channel ComE/HofQ (COG4796): EKN56_RS18810 (WP_246019885.1, 444 aa)
- PulJ, Type II secretion system protein PulJ/XcpW (COG4795): EKN56_RS03845 (WP_130590598.1, 201 aa), EKN56_RS15955 (WP_130592697.1, 243 aa)
- PilO, Type II secretion system/type IV pilus alignment protein PilO (COG3167): EKN56_RS18820 (WP_130593188.1, 189 aa)
- PilA, Type IV pilus major pilin PilA (COG4969): EKN56_RS13795 (WP_130592311.1, 149 aa)
- PilF, Type IV pilus assembly pilotin PilF, contains TPR repeats (COG3063): EKN56_RS15380 (WP_130592597.1, 1109 aa), EKN56_RS17610 (WP_130593004.1, 250 aa)
- PilT, Type IV pilus retraction ATPase PilT/PilU (COG2805): EKN56_RS02730 (WP_130590405.1, 331 aa)
- PilV, Type IV pilus minor pilin/pseudopilin PilV (COG4967): EKN56_RS03855 (WP_130593592.1, 118 aa)
Not found in this genome: EpsS (COG6003), FimT (COG4970), GspN (COG6001), FimV (COG3170), PilE (COG4968), PilJ (COG6004), PilW (COG4966), PilX (COG4726), PilY1 (COG3419), PilX2 (COG6006), PilY2 (COG6005)
